superpathway of pyrimidine nucleobases salvage

Organism: Brassica rapa ssp. Pekinensis
Source: ChinesecabbageCyc enzyme list, placed on PMN pathways by enzyme name (computationally predicted pathway/genome database)

Identifier: PWY-7208
Pathway class: Pyrimidine Nucleotide Salvage
Sub-pathways: pyrimidine nucleobases salvage I; UTP and CTP de novo biosynthesis
Evidence in the reference record: computational

Summary (from the reference record of this pathway):
General Background The essential ribonucleoside triphosphates (UTP and CTP) can be synthesized either de novo (see superpathway of pyrimidine ribonucleotides de novo biosynthesis) or by utilizing free pyrimidine bases (uracil and cytosine) or their nucleosides (uridine and cytidine) by importing them from the environment. Both free bases and nucleosides can be imported into the cell by specialized transporters [PMID 8982282, 22616996, 22857534]. On the other hand, nucleotides (which are phosphorylated) can not be imported due to their negative charge, and thus can not be salvaged from the environment. Salvage is very important for many types of organisms and cells. Studies with the plant Arabidopsis thaliana showed that uracil salvage is necessary for early development [PMID 19563437] and that uridine salvage plays a crucial role in photoassimilate allocation and partioning [PMID 21828290]. The inability to salvage uracil caused a light-dependent dramatic pale-green to albino phenotype, dwarfism and the inability to produce viable progeny in loss-of-function mutants [PMID 19563437]. In mammals it is generally accepted that only the liver and kidney maintain de novo pyrimidine and purine synthesis, and supply other tissues and organs, including the brain, with pyrimidine nucleosides (mainly uridine) and purine nucleosides and bases for nucleotide synthesis [PMID 11782482, 15772079, 16769123]. Any of the pyrimidine bases and pyrimidine nucleosides can in theory serve as a total source of pyrimidine for ribonucleoside triphosphates biosynthesis (and subsequently for deoxyribonucleoside triphosphates synthesis). It is well documented that yeast prefer to salvage nucleobases, while animals prefer the salvage of nucleosides. About This Pathway The key enzyme in the salvage of the pyrimidine nucleobase uracil is (uracil phosphoribosyltransferase (EC 2.4.2.9) (UPRT), which transfers a phosphoribosyl group from 5-phospho-α-D-ribose 1-diphosphate (PRPP) to uracil, generating UMP in a single step. The enzyme is found in archaea, bacteria, lower eukaryotes and plants [PMID 16660311, 216696, 2189783, 8856065, 11773618, 14658380]. This pathway was shown to be the major route for uracil salvage in potato tubers [PMID 12244448]. Mammals lack the enzyme, and thereby are unable to perform the one-step salvage of uracil [PMID 15685165] and are limited to recycling pyrimidine nucleosides via uridine kinases (see pyrimidine ribonucleosides salvage I). Some archaea, bacteria and lower eukaryotes that possess the enzyme cytosine deaminase (EC 3.5.4.1) are also able to salvage exogenously supplied cytosine by converting it to uracil (see pyrimidine nucleobases salvage II). Once the nucleobases are converted to UMP, it can be phosphorylated to form the RNA building blocks UTP and CTP by the enzymes that participate in the de novo biosynthetic pathway, as described in the pathway UTP and CTP de novo biosynthesis.

Reactions in order:
[pyrimidine nucleobases salvage I]
1. 5-phospho-α-D-ribose 1-diphosphate + uracil => diphosphate + UMP (EC 2.4.2.9; URACIL-PRIBOSYLTRANS-RXN)
   enzyme: uracil phosphoribosyltransferase, encoded by BRAA09G003410.3.5C, BRAA09G034430.3.5C, BRAA04G014400.3.5C, BRAA09G046730.3.5C, BRAA10G014330.3.5C, BRAA06G039180.3.5C, BRAA01G017320.3.5C, BRAA07G017870.3.5C, BRAA07G022200.3.5C, BRAA08G000320.3.5C, BRAA02G038970.3.5C
[UTP and CTP de novo biosynthesis]
2. ATP + UMP => ADP + UDP (EC 2.7.4.22, 2.7.4.14; RXN-12002)
   enzyme: UMP kinase, encoded by BRAA09G005670.3.5C, BRAA03G038920.3.5C, BRAA03G050390.3.5C, BRAA09G051900.3.5C, BRAA05G029590.3.5C, BRAA05G037670.3.5C, BRAA06G034600.3.5C, BRAA01G016090.3.5C, BRAA01G023210.3.5C, BRAA02G043010.3.5C
3. ATP + UDP => ADP + UTP (EC 2.7.4.6; UDPKIN-RXN)
   no enzyme is linked to this step in the database
4. ATP + UTP + L-glutamine + H2O => 2 H+ + ADP + phosphate + CTP + L-glutamate (EC 6.3.4.2; CTPSYN-RXN)
   enzyme: CTP synthetase, encoded by BRAA03G035890.3.5C, BRAA03G042600.3.5C, BRAA03G050030.3.5C, BRAA09G035590.3.5C, BRAA05G010140.3.5C, BRAA05G035510.3.5C, BRAA01G011430.3.5C, BRAA07G010610.3.5C, BRAA01G039940.3.5C, BRAA02G006610.3.5C, BRAA02G027760.3.5C

Genes (32): BRAA09G003410.3.5C, BRAA09G034430.3.5C, BRAA04G014400.3.5C, BRAA09G046730.3.5C, BRAA10G014330.3.5C, BRAA06G039180.3.5C, BRAA01G017320.3.5C, BRAA07G017870.3.5C, BRAA07G022200.3.5C, BRAA08G000320.3.5C, BRAA02G038970.3.5C, BRAA09G005670.3.5C, BRAA03G038920.3.5C, BRAA03G050390.3.5C, BRAA09G051900.3.5C, BRAA05G029590.3.5C, BRAA05G037670.3.5C, BRAA06G034600.3.5C, BRAA01G016090.3.5C, BRAA01G023210.3.5C, BRAA02G043010.3.5C, BRAA03G035890.3.5C, BRAA03G042600.3.5C, BRAA03G050030.3.5C, BRAA09G035590.3.5C, BRAA05G010140.3.5C, BRAA05G035510.3.5C, BRAA01G011430.3.5C, BRAA07G010610.3.5C, BRAA01G039940.3.5C, BRAA02G006610.3.5C, BRAA02G027760.3.5C
